RNA polymerase - Bradyrhizobium icense
KEGG pathway bic03020
Organism: Bradyrhizobium icense (Prokaryotes > Bacteria > Alphaproteobacteria > Bradyrhizobium)
Derived from the reference map by orthology, which does not show that the pathway is active here.
Class: Genetic Information Processing > Transcription

[Genes]
LMTR13_16695: DNA-directed RNA polymerase subunit beta [K03043; EC 2.7.7.6]
LMTR13_16700: DNA-directed RNA polymerase subunit beta' [K03046; EC 2.7.7.6]
LMTR13_16865: DNA-directed RNA polymerase subunit alpha [K03040; EC 2.7.7.6]
LMTR13_18085: DNA-directed RNA polymerase subunit omega [K03060; EC 2.7.7.6]
